One subsystem of EMBL GEMs Marinithermus hydrothermalis DSM 14884, a genome-scale metabolic model of Marinithermus hydrothermalis DSM 14884: 104 reactions and 35 genes.
The model file names no subsystems; reactions are grouped by the subsystem or pathway that their identifiers have in BiGG, VMH, KEGG or MetaCyc, so a group may be only a fragment of its pathway.

1. 3-oxoacyl-[acyl-carrier-protein] reductase (n-C4:0), EC 1.1.1.100
   Acetoacetyl-ACP + H+ + NADPH <-> (3R)-3-Hydroxyacyl-[acyl-carrier protein] + NADP+  (cytosol)
   Genes: WP_013703351.1 or WP_013703641.1 or WP_013704723.1 or WP_013704979.1

2. 3-hydroxyacyl-[acyl-carrier-protein] dehydratase (n-C4:0), EC 4.2.1.58
   (3R)-3-Hydroxyacyl-[acyl-carrier protein] -> But-2-enoyl-[acyl-carrier protein] + H2O  (cytosol)
   Genes: WP_013703152.1

3. Enoyl-[acyl-carrier-protein] reductase (NADH) (n-C4:0), EC 2.3.1.-
   But-2-enoyl-[acyl-carrier protein] + H+ + NADH -> Butyryl-ACP (n-C4:0ACP) + NAD+  (cytosol)
   Genes: WP_013703160.1

4. 3-oxoacyl-[acyl-carrier-protein] synthase (n-C6:0), EC 2.3.1.86
   Butyryl-ACP (n-C4:0ACP) + H+ + Malonyl-[acyl-carrier protein] -> 3-Oxohexanoyl-[acyl-carrier protein] + Acyl carrier protein + CO2  (cytosol)
   Genes: WP_013703639.1 or WP_013703643.1 or WP_013704912.1

5. 3-oxoacyl-[acyl-carrier-protein] reductase (n-C6:0), EC 2.3.1.86
   3-Oxohexanoyl-[acyl-carrier protein] + H+ + NADPH <-> (R)-3-Hydroxyhexanoyl-[acyl-carrier protein] + NADP+  (cytosol)
   Genes: WP_013703351.1 or WP_013703641.1 or WP_013704723.1 or WP_013704979.1

6. 3-hydroxyacyl-[acyl-carrier-protein] dehydratase (n-C6:0), EC 4.2.1.59
   (R)-3-Hydroxyhexanoyl-[acyl-carrier protein] -> H2O + Trans-Hex-2-enoyl-[acyl-carrier protein]  (cytosol)
   Genes: WP_013703152.1

7. Enoyl-[acyl-carrier-protein] reductase (NADH) (n-C6:0), EC 2.3.1.-
   H+ + NADH + Trans-Hex-2-enoyl-[acyl-carrier protein] -> Hexanoyl-ACP (n-C6:0ACP) + NAD+  (cytosol)
   Genes: WP_013703160.1

8. 3-oxoacyl-[acyl-carrier-protein] synthase (n-C8:0), EC 2.3.1.86
   H+ + Hexanoyl-ACP (n-C6:0ACP) + Malonyl-[acyl-carrier protein] -> 3-Oxooctanoyl-[acyl-carrier protein] + Acyl carrier protein + CO2  (cytosol)
   Genes: WP_013703639.1 or WP_013703643.1 or WP_013704912.1

9. 3-oxoacyl-[acyl-carrier-protein] reductase (n-C8:0), EC 2.3.1.86
   3-Oxooctanoyl-[acyl-carrier protein] + H+ + NADPH <-> (R)-3-Hydroxyoctanoyl-[acyl-carrier protein] + NADP+  (cytosol)
   Genes: WP_013703351.1 or WP_013703641.1 or WP_013704723.1 or WP_013704979.1

10. 3-hydroxyacyl-[acyl-carrier-protein] dehydratase (n-C8:0), EC 4.2.1.59
   (R)-3-Hydroxyoctanoyl-[acyl-carrier protein] -> H2O + Trans-Oct-2-enoyl-[acyl-carrier protein]  (cytosol)
   Genes: WP_013703152.1

11. Enoyl-[acyl-carrier-protein] reductase (NADH) (n-C8:0), EC 2.3.1.-
   H+ + NADH + Trans-Oct-2-enoyl-[acyl-carrier protein] -> NAD+ + Octanoyl-ACP (n-C8:0ACP)  (cytosol)
   Genes: WP_013703160.1

12. 3-oxoacyl-[acyl-carrier-protein] synthase (n-C10:0), EC 2.3.1.86
   H+ + Malonyl-[acyl-carrier protein] + Octanoyl-ACP (n-C8:0ACP) -> 3-Oxodecanoyl-[acyl-carrier protein] + Acyl carrier protein + CO2  (cytosol)
   Genes: WP_013703639.1 or WP_013703643.1 or WP_013704912.1

13. 3-oxoacyl-[acyl-carrier-protein] reductase (n-C10:0), EC 2.3.1.86
   3-Oxodecanoyl-[acyl-carrier protein] + H+ + NADPH <-> (R)-3-Hydroxydecanoyl-[acyl-carrier protein] + NADP+  (cytosol)
   Genes: WP_013703351.1 or WP_013703641.1 or WP_013704723.1 or WP_013704979.1

14. 3-hydroxyacyl-[acyl-carrier-protein] dehydratase (n-C10:0), EC 4.2.1.59
   (R)-3-Hydroxydecanoyl-[acyl-carrier protein] -> H2O + Trans-Dec-2-enoyl-[acyl-carrier protein]  (cytosol)
   Genes: WP_013703152.1

15. Enoyl-[acyl-carrier-protein] reductase (NADH) (n-C10:0), EC 2.3.1.-
   H+ + NADH + Trans-Dec-2-enoyl-[acyl-carrier protein] -> Decanoyl-ACP (n-C10:0ACP) + NAD+  (cytosol)
   Genes: WP_013703160.1

16. 3-oxoacyl-[acyl-carrier-protein] synthase (n-C12:0), EC 2.3.1.86
   Decanoyl-ACP (n-C10:0ACP) + H+ + Malonyl-[acyl-carrier protein] -> 3-Oxododecanoyl-[acyl-carrier protein] + Acyl carrier protein + CO2  (cytosol)
   Genes: WP_013703639.1 or WP_013703643.1 or WP_013704912.1

17. 3-oxoacyl-[acyl-carrier-protein] reductase (n-C12:0), EC 2.3.1.86
   3-Oxododecanoyl-[acyl-carrier protein] + H+ + NADPH <-> (R)-3-Hydroxydodecanoyl-[acyl-carrier protein] + NADP+  (cytosol)
   Genes: WP_013703351.1 or WP_013703641.1 or WP_013704723.1 or WP_013704979.1

18. 3-hydroxyacyl-[acyl-carrier-protein] dehydratase (n-C12:0), EC 4.2.1.59
   (R)-3-Hydroxydodecanoyl-[acyl-carrier protein] -> H2O + Trans-Dodec-2-enoyl-[acyl-carrier protein]  (cytosol)
   Genes: WP_013703152.1

19. Enoyl-[acyl-carrier-protein] reductase (NADH) (n-C12:0), EC 2.3.1.-
   H+ + NADH + Trans-Dodec-2-enoyl-[acyl-carrier protein] -> Dodecanoyl-ACP (n-C12:0ACP) + NAD+  (cytosol)
   Genes: WP_013703160.1

20. 3-oxoacyl-[acyl-carrier-protein] synthase (n-C14:0), EC 2.3.1.86
   Dodecanoyl-ACP (n-C12:0ACP) + H+ + Malonyl-[acyl-carrier protein] -> 3-Oxotetradecanoyl-[acyl-carrier protein] + Acyl carrier protein + CO2  (cytosol)
   Genes: WP_013703639.1 or WP_013703643.1 or WP_013704912.1

21. 3-oxoacyl-[acyl-carrier-protein] reductase (n-C14:0), EC 2.3.1.86
   3-Oxotetradecanoyl-[acyl-carrier protein] + H+ + NADPH <-> (R)-3-Hydroxytetradecanoyl-[acyl-carrier protein] + NADP+  (cytosol)
   Genes: WP_013703351.1 or WP_013703641.1 or WP_013704723.1 or WP_013704979.1

22. 3-hydroxyacyl-[acyl-carrier-protein] dehydratase (n-C14:0), EC 4.2.1.59
   (R)-3-Hydroxytetradecanoyl-[acyl-carrier protein] -> H2O + Trans-Tetradec-2-enoyl-[acyl-carrier protein]  (cytosol)
   Genes: WP_013703152.1

23. Enoyl-[acyl-carrier-protein] reductase (NADH) (n-C14:0), EC 2.3.1.-
   H+ + NADH + Trans-Tetradec-2-enoyl-[acyl-carrier protein] -> Myristoyl-ACP (n-C14:0ACP) + NAD+  (cytosol)
   Genes: WP_013703160.1

24. 3-oxoacyl-[acyl-carrier-protein] synthase (n-C16:0), EC 2.3.1.86
   H+ + Malonyl-[acyl-carrier protein] + Myristoyl-ACP (n-C14:0ACP) -> 3-Oxohexadecanoyl-[acyl-carrier protein] + Acyl carrier protein + CO2  (cytosol)
   Genes: WP_013703639.1 or WP_013703643.1 or WP_013704912.1

25. 3-oxoacyl-[acyl-carrier-protein] reductase (n-C16:0), EC 2.3.1.86
   3-Oxohexadecanoyl-[acyl-carrier protein] + H+ + NADPH <-> R-3-hydroxypalmitoyl-[acyl-carrier protein] + NADP+  (cytosol)
   Genes: WP_013703351.1 or WP_013703641.1 or WP_013704723.1 or WP_013704979.1

26. 3-hydroxyacyl-[acyl-carrier-protein] dehydratase (n-C16:0), EC 4.2.1.59
   R-3-hydroxypalmitoyl-[acyl-carrier protein] -> H2O + Trans-Hexadec-2-enoyl-[acyl-carrier protein]  (cytosol)
   Genes: WP_013703152.1

27. Enoyl-[acyl-carrier-protein] reductase (NADH) (n-C16:0), EC 1.3.1.9
   H+ + NADH + Trans-Hexadec-2-enoyl-[acyl-carrier protein] -> NAD+ + Palmitoyl-ACP (n-C16:0ACP)  (cytosol)
   Genes: WP_013703160.1

28. 3-oxoacyl-[acyl-carrier-protein] synthase (n-C18:0), EC 2.3.1.41
   H+ + Malonyl-[acyl-carrier protein] + Palmitoyl-ACP (n-C16:0ACP) -> 3-Oxooctadecanoyl-[acyl-carrier protein] + Acyl carrier protein + CO2  (cytosol)
   Genes: WP_013703639.1 or WP_013703643.1 or WP_013704912.1

29. 3-oxoacyl-[acyl-carrier-protein] reductase (n-C18:0), EC 1.1.1.100
   3-Oxooctadecanoyl-[acyl-carrier protein] + H+ + NADPH <-> (R)-3-Hydroxyoctadecanoyl-[acyl-carrier protein] + NADP+  (cytosol)
   Genes: WP_013703351.1 or WP_013703641.1 or WP_013704723.1 or WP_013704979.1

30. 3-hydroxyacyl-[acyl-carrier-protein] dehydratase (n-C18:0), EC 4.2.1.61
   (R)-3-Hydroxyoctadecanoyl-[acyl-carrier protein] -> H2O + Trans-octadec-2-enoyl-[acyl-carrier protein]  (cytosol)
   Genes: WP_013703152.1

31. Enoyl-[acyl-carrier-protein] reductase (NADH) (n-C18:0), EC 1.3.1.9
   H+ + NADH + Trans-octadec-2-enoyl-[acyl-carrier protein] -> NAD+ + Octadecanoyl-ACP (n-C18:0ACP)  (cytosol)
   Genes: WP_013703160.1

32. Enoyl-[acyl-carrier-protein] reductase (NADPH) (n-C18:0), EC 1.3.1.10
   H+ + NADPH + Trans-octadec-2-enoyl-[acyl-carrier protein] -> NADP+ + Octadecanoyl-ACP (n-C18:0ACP)  (cytosol)
   Genes: WP_013703160.1

33. Enoyl-[acyl-carrier-protein] reductase (NADPH) (n-C16:0), EC 1.3.1.10
   H+ + NADPH + Trans-Hexadec-2-enoyl-[acyl-carrier protein] -> NADP+ + Palmitoyl-ACP (n-C16:0ACP)  (cytosol)
   Genes: WP_013703160.1

34. Enoyl-[acyl-carrier-protein] reductase (NADPH) (n-C14:0), EC 2.3.1.86
   H+ + NADPH + Trans-Tetradec-2-enoyl-[acyl-carrier protein] -> Myristoyl-ACP (n-C14:0ACP) + NADP+  (cytosol)
   Genes: WP_013703160.1

35. Enoyl-[acyl-carrier-protein] reductase (NADPH) (n-C12:0), EC 2.3.1.86
   H+ + NADPH + Trans-Dodec-2-enoyl-[acyl-carrier protein] -> Dodecanoyl-ACP (n-C12:0ACP) + NADP+  (cytosol)
   Genes: WP_013703160.1

36. Enoyl-[acyl-carrier-protein] reductase (NADPH) (n-C10:0), EC 2.3.1.86
   H+ + NADPH + Trans-Dec-2-enoyl-[acyl-carrier protein] -> Decanoyl-ACP (n-C10:0ACP) + NADP+  (cytosol)
   Genes: WP_013703160.1

37. Trans-2-decenoyl-ACP isomerase
   Trans-Dec-2-enoyl-[acyl-carrier protein] <-> Cis-dec-3-enoyl-[acyl-carrier protein] (n-C10:1)  (cytosol)

38. 3-oxoacyl-[acyl-carrier-protein] synthase (n-C12:1), EC 2.3.1.41
   Cis-dec-3-enoyl-[acyl-carrier protein] (n-C10:1) + H+ + Malonyl-[acyl-carrier protein] -> 3-oxo-cis-dodec-5-enoyl-[acyl-carrier protein] + Acyl carrier protein + CO2  (cytosol)
   Genes: WP_013703639.1 or WP_013703643.1 or WP_013704912.1

39. 3-oxoacyl-[acyl-carrier-protein] reductase (n-C12:1), EC 1.1.1.100
   3-oxo-cis-dodec-5-enoyl-[acyl-carrier protein] + H+ + NADPH -> (R)-3-hydroxy-cis-dodec-5-enoyl-[acyl-carrier protein] + NADP+  (cytosol)
   Genes: WP_013703351.1 or WP_013703641.1 or WP_013704723.1 or WP_013704979.1

40. 3-hydroxyacyl-[acyl-carrier-protein] dehydratase (n-C12:1), EC 4.2.1.61
   (R)-3-hydroxy-cis-dodec-5-enoyl-[acyl-carrier protein] -> H2O + Trans-3-cis-5-dodecenoyl-[acyl-carrier protein]  (cytosol)
   Genes: WP_013703152.1

41. Enoyl-[acyl-carrier-protein] reductase (NADH) (n-C12:1), EC 1.3.1.9
   H+ + NADH + Trans-3-cis-5-dodecenoyl-[acyl-carrier protein] -> Cis-dodec-5-enoyl-[acyl-carrier protein] (n-C12:1) + NAD+  (cytosol)
   Genes: WP_013703160.1

42. 3-oxoacyl-[acyl-carrier-protein] synthase (n-C14:1), EC 2.3.1.41
   Cis-dodec-5-enoyl-[acyl-carrier protein] (n-C12:1) + H+ + Malonyl-[acyl-carrier protein] -> 3-oxo-cis-myristol-7-eoyl-[acyl-carrier protein] + Acyl carrier protein + CO2  (cytosol)
   Genes: WP_013703639.1 or WP_013703643.1 or WP_013704912.1

43. 3-oxoacyl-[acyl-carrier-protein] reductase (n-C14:1), EC 1.1.1.100
   3-oxo-cis-myristol-7-eoyl-[acyl-carrier protein] + H+ + NADPH -> (R)-3-hydroxy-cis-myristol-7-eoyl-[acyl-carrier protein] + NADP+  (cytosol)
   Genes: WP_013703351.1 or WP_013703641.1 or WP_013704723.1 or WP_013704979.1

44. 3-hydroxyacyl-[acyl-carrier-protein] dehydratase (n-C14:1), EC 4.2.1.61
   (R)-3-hydroxy-cis-myristol-7-eoyl-[acyl-carrier protein] -> H2O + Trans-3-cis-7-myristoleoyl-[acyl-carrier protein]  (cytosol)
   Genes: WP_013703152.1

45. Enoyl-[acyl-carrier-protein] reductase (NADH) (n-C14:1), EC 1.3.1.9
   H+ + NADH + Trans-3-cis-7-myristoleoyl-[acyl-carrier protein] -> NAD+ + Cis-tetradec-7-enoyl-[acyl-carrier protein] (n-C14:1)  (cytosol)
   Genes: WP_013703160.1

46. 3-oxoacyl-[acyl-carrier-protein] synthase (n-C16:1), EC 2.3.1.41
   H+ + Malonyl-[acyl-carrier protein] + Cis-tetradec-7-enoyl-[acyl-carrier protein] (n-C14:1) -> 3-oxo-cis-palm-9-eoyl-[acyl-carrier protein] + Acyl carrier protein + CO2  (cytosol)
   Genes: WP_013703639.1 or WP_013703643.1 or WP_013704912.1

47. 3-oxoacyl-[acyl-carrier-protein] reductase (n-C16:1), EC 1.1.1.100
   3-oxo-cis-palm-9-eoyl-[acyl-carrier protein] + H+ + NADPH -> (R)-3-hydroxy-cis-palm-9-eoyl-[acyl-carrier protein] + NADP+  (cytosol)
   Genes: WP_013703351.1 or WP_013703641.1 or WP_013704723.1 or WP_013704979.1

48. 3-hydroxyacyl-[acyl-carrier-protein] dehydratase (n-C16:1), EC 4.2.1.61
   (R)-3-hydroxy-cis-palm-9-eoyl-[acyl-carrier protein] -> H2O + Trans-3-cis-9-palmitoleoyl-[acyl-carrier protein]  (cytosol)
   Genes: WP_013703152.1

49. Enoyl-[acyl-carrier-protein] reductase (NADH) (n-C16:1), EC 1.3.1.9
   H+ + NADH + Trans-3-cis-9-palmitoleoyl-[acyl-carrier protein] -> Cis-hexadec-9-enoyl-[acyl-carrier protein] (n-C16:1) + NAD+  (cytosol)
   Genes: WP_013703160.1

50. 3-oxoacyl-[acyl-carrier-protein] synthase (n-C18:1), EC 2.3.1.179
   H+ + Cis-hexadec-9-enoyl-[acyl-carrier protein] (n-C16:1) + Malonyl-[acyl-carrier protein] -> 3-oxo-cis-vacc-11-enoyl-[acyl-carrier protein] + Acyl carrier protein + CO2  (cytosol)
   Genes: WP_013703639.1 or WP_013703643.1 or WP_013704912.1

51. 3-oxoacyl-[acyl-carrier-protein] reductase (n-C18:1), EC 1.1.1.100
   3-oxo-cis-vacc-11-enoyl-[acyl-carrier protein] + H+ + NADPH -> (R)-3-hydroxy-cis-vacc-11-enoyl-[acyl-carrier protein] + NADP+  (cytosol)
   Genes: WP_013703351.1 or WP_013703641.1 or WP_013704723.1 or WP_013704979.1

52. 3-hydroxyacyl-[acyl-carrier-protein] dehydratase (n-C18:1), EC 4.2.1.61
   (R)-3-hydroxy-cis-vacc-11-enoyl-[acyl-carrier protein] -> H2O + Trans-3-cis-11-vacceoyl-[acyl-carrier protein]  (cytosol)
   Genes: WP_013703152.1

53. Enoyl-[acyl-carrier-protein] reductase (NADH) (n-C18:1), EC 1.3.1.9
   H+ + NADH + Trans-3-cis-11-vacceoyl-[acyl-carrier protein] -> NAD+ + Cis-octadec-11-enoyl-[acyl-carrier protein] (n-C18:1)  (cytosol)
   Genes: WP_013703160.1

54. Enoyl-[acyl-carrier-protein] reductase (NADPH) (n-C18:1), EC 1.3.1.10
   H+ + NADPH + Trans-3-cis-11-vacceoyl-[acyl-carrier protein] -> NADP+ + Cis-octadec-11-enoyl-[acyl-carrier protein] (n-C18:1)  (cytosol)
   Genes: WP_013703160.1

55. Enoyl-[acyl-carrier-protein] reductase (NADPH) (n-C16:1), EC 1.3.1.10
   H+ + NADPH + Trans-3-cis-9-palmitoleoyl-[acyl-carrier protein] -> Cis-hexadec-9-enoyl-[acyl-carrier protein] (n-C16:1) + NADP+  (cytosol)
   Genes: WP_013703160.1

56. Enoyl-[acyl-carrier-protein] reductase (NADPH) (n-C14:1), EC 1.3.1.10
   H+ + NADPH + Trans-3-cis-7-myristoleoyl-[acyl-carrier protein] -> NADP+ + Cis-tetradec-7-enoyl-[acyl-carrier protein] (n-C14:1)  (cytosol)
   Genes: WP_013703160.1

57. Enoyl-[acyl-carrier-protein] reductase (NADPH) (n-C12:1), EC 1.3.1.10
   H+ + NADPH + Trans-3-cis-5-dodecenoyl-[acyl-carrier protein] -> Cis-dodec-5-enoyl-[acyl-carrier protein] (n-C12:1) + NADP+  (cytosol)
   Genes: WP_013703160.1

58. Enoyl-[acyl-carrier-protein] reductase (NADPH) (n-C8:0), EC 2.3.1.86
   H+ + NADPH + Trans-Oct-2-enoyl-[acyl-carrier protein] -> NADP+ + Octanoyl-ACP (n-C8:0ACP)  (cytosol)
   Genes: WP_013703160.1

59. Enoyl-[acyl-carrier-protein] reductase (NADPH) (n-C6:0), EC 2.3.1.86
   H+ + NADPH + Trans-Hex-2-enoyl-[acyl-carrier protein] -> Hexanoyl-ACP (n-C6:0ACP) + NADP+  (cytosol)
   Genes: WP_013703160.1

60. Enoyl-[acyl-carrier-protein] reductase (NADPH) (n-C4:0), EC 2.3.1.86
   But-2-enoyl-[acyl-carrier protein] + H+ + NADPH -> Butyryl-ACP (n-C4:0ACP) + NADP+  (cytosol)
   Genes: WP_013703160.1

61. D-alanine-D-alanine ligase (reversible), EC 6.3.2.4
   2 D-Alanine + ATP <-> ADP + D-Alanyl-D-alanine + H+ + Phosphate  (cytosol)
   Genes: WP_013703206.1

62. UDP-N-acetylmuramoyl-L-alanyl-D-glutamyl-meso-2,6-diaminopimeloyl-D-alanyl-D-alanine synthetase, EC 6.3.2.10
   D-Alanyl-D-alanine + ATP + UDP-N-acetylmuramoyl-L-alanyl-D-gamma-glutamyl-meso-2,6-diaminopimelate -> ADP + H+ + Phosphate + UDP-N-acetylmuramoyl-L-alanyl-D-glutamyl-meso-2,6-diaminopimeloyl-D-alanyl-D-alanine  (cytosol)
   Genes: WP_041657938.1

63. Phospho-N-acetylmuramoyl-pentapeptide-transferase (meso-2,6-diaminopimelate), EC 2.7.8.13
   Undecaprenyl phosphate + UDP-N-acetylmuramoyl-L-alanyl-D-glutamyl-meso-2,6-diaminopimeloyl-D-alanyl-D-alanine -> Undecaprenyl-diphospho-N-acetylmuramoyl-L-alanyl-D-glutamyl-meso-2,6-diaminopimeloyl-D-alanyl-D-alanine + UMP  (cytosol)
   Genes: WP_041658335.1

64. UDP-N-acetylglucosamine-N-acetylmuramyl-(pentapeptide)pyrophosphoryl-undecaprenol N-acetylglucosamine transferase, EC 2.4.1.227
   UDP-N-acetyl-D-glucosamine + Undecaprenyl-diphospho-N-acetylmuramoyl-L-alanyl-D-glutamyl-meso-2,6-diaminopimeloyl-D-alanyl-D-alanine -> H+ + Undecaprenyl-diphospho-N-acetylmuramoyl-(N-acetylglucosamine)-L-ala-D-glu-meso-2,6-diaminopimeloyl-D-ala-D-ala + UDP  (cytosol)
   Genes: WP_013704231.1

65. Fatty-acid-CoA ligase (decanoate transport via vectoral Co-A coupling)
   ATP [cytosol] + CoA [cytosol] + Decanoate (n-C10:0) [periplasm] + H+ [periplasm] -> AMP [cytosol] + Decanoyl-CoA (n-C10:0CoA) [cytosol] + H+ [cytosol] + Diphosphate [cytosol]
   Genes: WP_013702858.1 or WP_013704152.1

66. Fatty-acid-CoA ligase (dodecanoate transport via vectoral Co-A coupling)
   ATP [cytosol] + CoA [cytosol] + Dodecanoate (n-C12:0) [periplasm] + H+ [periplasm] -> AMP [cytosol] + Dodecanoyl-CoA (n-C12:0CoA) [cytosol] + H+ [cytosol] + Diphosphate [cytosol]
   Genes: WP_013702858.1 or WP_013704152.1

67. Fatty-acid-CoA ligase (tetradecanoate transport via vectoral Co-A coupling)
   ATP [cytosol] + CoA [cytosol] + H+ [periplasm] + Tetradecanoate (n-C14:0) [periplasm] -> AMP [cytosol] + H+ [cytosol] + Diphosphate [cytosol] + Tetradecanoyl-CoA (n-C14:0CoA) [cytosol]
   Genes: WP_013702858.1 or WP_013704152.1

68. Fatty-acid-CoA thioesterase (tetradecanoate), EC 3.1.2.2
   H2O + Tetradecanoyl-CoA (n-C14:0CoA) -> CoA + H+ + Tetradecanoate (n-C14:0)  (cytosol)
   Genes: WP_013703650.1

69. Fatty-acid-CoA ligase (tetradecenoate transport via vectoral Co-A coupling)
   ATP [cytosol] + CoA [cytosol] + H+ [periplasm] + Tetradecenoate (n-C14:1) [periplasm] -> AMP [cytosol] + H+ [cytosol] + Diphosphate [cytosol] + Tetradecenoyl-CoA (n-C14:1CoA) [cytosol]
   Genes: WP_013702858.1

70. Fatty-acid-CoA ligase (hexadecanoate transport via vectoral Co-A coupling)
   ATP [cytosol] + CoA [cytosol] + H+ [periplasm] + Hexadecanoate (n-C16:0) [periplasm] -> AMP [cytosol] + H+ [cytosol] + Palmitoyl-CoA (n-C16:0CoA) [cytosol] + Diphosphate [cytosol]
   Genes: WP_013702858.1 or WP_013704152.1

71. Fatty-acid-CoA thioesterase (hexadecanoate), EC 3.1.2.22
   H2O + Palmitoyl-CoA (n-C16:0CoA) -> CoA + H+ + Hexadecanoate (n-C16:0)  (cytosol)
   Genes: WP_013703650.1

72. Fatty-acid-CoA ligase (hexadecenoate transport via vectoral Co-A coupling)
   ATP [cytosol] + CoA [cytosol] + H+ [periplasm] + Hexadecenoate (n-C16:1) [periplasm] -> AMP [cytosol] + H+ [cytosol] + Hexadecenoyl-CoA (n-C16:1CoA) [cytosol] + Diphosphate [cytosol]
   Genes: WP_013702858.1

73. Fatty-acid-CoA thioesterase (hexadecenoate)
   H2O + Hexadecenoyl-CoA (n-C16:1CoA) -> CoA + H+ + Hexadecenoate (n-C16:1)  (cytosol)
   Genes: WP_013703650.1

74. Fatty-acid-CoA ligase (octadecanoate transport via vectoral Co-A coupling)
   ATP [cytosol] + CoA [cytosol] + H+ [periplasm] + Octadecanoate (n-C18:0) [periplasm] -> AMP [cytosol] + H+ [cytosol] + Diphosphate [cytosol] + Stearoyl-CoA (n-C18:0CoA) [cytosol]
   Genes: WP_013702858.1

75. Fatty-acid-CoA ligase (octadecenoate transport via vectoral Co-A coupling)
   ATP [cytosol] + CoA [cytosol] + H+ [periplasm] + Octadecenoate (n-C18:1) [periplasm] -> AMP [cytosol] + H+ [cytosol] + Octadecenoyl-CoA (n-C18:1CoA) [cytosol] + Diphosphate [cytosol]
   Genes: WP_013702858.1

76. Fatty-acid-CoA ligase (hexanoate transport via vectoral Co-A coupling)
   ATP [cytosol] + CoA [cytosol] + H+ [periplasm] + Hexanoate (n-C6:0) [periplasm] -> AMP [cytosol] + H+ [cytosol] + Hexanoyl-CoA (n-C6:0CoA) [cytosol] + Diphosphate [cytosol]
   Genes: WP_013702858.1 or WP_013704152.1

77. Fatty-acid-CoA ligase (octanoate transport via vectoral Co-A coupling)
   ATP [cytosol] + CoA [cytosol] + H+ [periplasm] + Octanoate (n-C8:0) [periplasm] -> AMP [cytosol] + H+ [cytosol] + Octanoyl-CoA (n-C8:0CoA) [cytosol] + Diphosphate [cytosol]
   Genes: WP_013702858.1 or WP_013704152.1

78. Glucosamine-1-phosphate N-acetyltransferase, EC 2.3.1.157
   Acetyl-CoA + D-Glucosamine 1-phosphate -> N-Acetyl-D-glucosamine 1-phosphate + CoA + H+  (cytosol)
   Genes: WP_013702934.1

79. UDP-N-acetylglucosamine diphosphorylase, EC 2.7.7.23
   N-Acetyl-D-glucosamine 1-phosphate + H+ + UTP -> Diphosphate + UDP-N-acetyl-D-glucosamine  (cytosol)
   Genes: WP_013702934.1

80. UDP-N-acetylglucosamine 1-carboxyvinyltransferase, EC 2.5.1.7
   Phosphoenolpyruvate + UDP-N-acetyl-D-glucosamine -> Phosphate + UDP-N-acetyl-3-O-(1-carboxyvinyl)-D-glucosamine  (cytosol)
   Genes: WP_013702870.1

81. UDP-N-acetylenolpyruvoylglucosamine reductase, EC 1.3.1.98
   H+ + NADPH + UDP-N-acetyl-3-O-(1-carboxyvinyl)-D-glucosamine -> NADP+ + UDP-N-acetylmuramate  (cytosol)
   Genes: WP_013704233.1

82. UDP-N-acetylmuramoyl-L-alanine synthetase, EC 6.3.2.8
   L-Alanine + ATP + UDP-N-acetylmuramate -> ADP + H+ + Phosphate + UDP-N-acetylmuramoyl-L-alanine  (cytosol)
   Genes: WP_013704232.1

83. UDP-N-acetylmuramoyl-L-alanyl-D-glutamate synthetase, EC 6.3.2.9
   ATP + D-Glutamate + UDP-N-acetylmuramoyl-L-alanine -> ADP + H+ + Phosphate + UDP-N-acetylmuramoyl-L-alanyl-D-glutamate  (cytosol)
   Genes: WP_013704229.1

84. UDP-N-acetylmuramoyl-L-alanyl-D-glutamyl-meso-2,6-diaminopimelate synthetase, EC 6.3.2.13
   Meso-2,6-Diaminoheptanedioate + ATP + UDP-N-acetylmuramoyl-L-alanyl-D-glutamate -> ADP + H+ + Phosphate + UDP-N-acetylmuramoyl-L-alanyl-D-gamma-glutamyl-meso-2,6-diaminopimelate  (cytosol)
   Genes: WP_041657808.1

85. Alpha-D-glucose cytidylyltransferase, EC 2.7.7.33
   CTP + D-Glucose 1-phosphate + H+ <-> Diphosphate + CDP-glucose  (cytosol)
   Genes: WP_013703540.1

86. CDP glucose 4 6 dehydratase, EC 4.2.1.45
   CDP-glucose -> H2O + CDP-4-dehydro-6-deoxy-D-glucose  (cytosol)

87. CDP 4 dehydro 6 deoxyglucose reductase
   H+ + NADH + CDP-4-dehydro-6-deoxy-D-glucose -> H2O + NAD+ + CDP-4-dehydro-3-6-dideoxy-D-glucose  (cytosol)

88. CDP abequose synthase
   H+ + NADH + CDP-4-dehydro-3-6-dideoxy-D-glucose -> NAD+ + CDP-abequose  (cytosol)

89. Abequosyl transferase
   CDP-abequose + Undecaprenyl diphosphate galactose-rhamnose-mannose -> CDP + H+ + Undecaprenyl diphosphate galactose-rhamnose-mannose-abequose  (cytosol)

90. O-antigen Acetyl-Transferase
   Acetyl-CoA + Undecaprenyl diphosphate galactose-rhamnose-mannose-abequose -> CoA + Undecaprenyl diphosphate galactose-rhamnose-mannose-abequose-acetyl  (cytosol)

91. Glucose-1-phosphate thymidylyltransferase, EC 2.7.7.24
   DTTP + D-Glucose 1-phosphate + H+ -> DTDPglucose + Diphosphate  (cytosol)
   Genes: WP_013703540.1

92. DTDPglucose 4,6-dehydratase, EC 4.2.1.46
   DTDPglucose -> DTDP-4-dehydro-6-deoxy-D-glucose + H2O  (cytosol)
   Genes: WP_013704575.1 or WP_013704629.1

93. DTDP-4-dehydrorhamnose 3,5-epimerase, EC 5.1.3.13
   DTDP-4-dehydro-6-deoxy-D-glucose -> DTDP-4-dehydro-6-deoxy-L-mannose  (cytosol)
   Genes: WP_013704630.1

94. UTP-glucose-1-phosphate uridylyltransferase (irreversible), EC 2.7.7.9
   D-Glucose 1-phosphate + H+ + UTP -> Diphosphate + UDPglucose  (cytosol)
   Genes: WP_041658421.1

95. UDPglucose 6-dehydrogenase, EC 1.1.1.22
   H2O + 2 NAD+ + UDPglucose -> 3 H+ + 2 NADH + UDP-D-glucuronate  (cytosol)
   Genes: WP_013704438.1

96. Glutamine-fructose-6-phosphate transaminase, EC 2.6.1.16
   D-Fructose 6-phosphate + L-Glutamine -> D-Glucosamine 6-phosphate + L-Glutamate  (cytosol)
   Genes: WP_013702951.1

97. Phosphoglucosamine mutase, EC 5.4.2.10
   D-Glucosamine 1-phosphate <-> D-Glucosamine 6-phosphate  (cytosol)
   Genes: WP_013703925.1

98. Glutamate racemase, EC 5.1.1.3
   D-Glutamate <-> L-Glutamate  (cytosol)
   Genes: WP_013703190.1

99. Mannose-1-phosphate guanylyltransferase (GDP), EC 2.7.7.22
   GDP + H+ + D-Mannose 1-phosphate -> GDP-D-mannose + Phosphate  (cytosol)
   Genes: WP_013703533.1 or WP_041657780.1

100. GDP-mannose mannosyl hydrolase
   GDP-D-mannose + H2O -> GDP + H+ + D-Mannose  (cytosol)
   Genes: WP_013703530.1

101. Mannosyl transferase
   GDP-D-mannose + Undecaprenyl diphosphate galactose-rhamnose -> GDP + H+ + Undecaprenyl diphosphate galactose-rhamnose-mannose  (cytosol)

102. Undecaprenyl-diphosphatase
   H2O + Undecaprenyl diphosphate -> H+ + Phosphate + Undecaprenyl phosphate  (cytosol)
   Genes: WP_013703572.1

103. Undecaprenol-phosphate galactosephosphotransferase
   2 H+ + Undecaprenyl phosphate + UDPgalactose -> UMP + Undecaprenyl diphosphate galactose  (cytosol)

104. Rhamnosyl transferase
   DTDP-L-rhamnose + Undecaprenyl diphosphate galactose -> DTDP + H+ + Undecaprenyl diphosphate galactose-rhamnose  (cytosol)

Subsystem: Cell Envelope Biosynthesis